Naphthalene degradation - Actinosynnema pretiosum
KEGG pathway apre00626
Organism: Actinosynnema pretiosum (Prokaryotes > Bacteria > Actinomycetota > Actinosynnema)
The steps and any description are KEGG's general ones. This genome's genes are matched to them by orthology.
Class: Metabolism > Xenobiotics biodegradation and metabolism

## Reactions
  1-Hydroxymethylnaphthalene => 1-Naphthaldehyde. 1-Hydroxymethylnaphthalene + NAD+ <=> 1-Naphthaldehyde + NADH + H+ (R06917, EC 1.1.1.1). Catalysed by alcohol dehydrogenase, propanol-preferring: CNX65_09515, CNX65_16000.
  (2-Naphthyl)methanol => 2-Naphthaldehyde. (2-Naphthyl)methanol + NAD+ <=> 2-Naphthaldehyde + NADH + H+ (R06927, EC 1.1.1.1). Catalysed by alcohol dehydrogenase, propanol-preferring: CNX65_09515, CNX65_16000.
